One subsystem of EMBL GEMs Cellulomonas cellasea DSM 20118, a genome-scale metabolic model of Cellulomonas cellasea DSM 20118: 66 reactions and 66 genes.
The model file names no subsystems; reactions are grouped by the subsystem or pathway that their identifiers have in BiGG, VMH, KEGG or MetaCyc, so a group may be only a fragment of its pathway.

reaction | equation | compartment | EC | gene rule | PMID
2 Phosphoglycolate transport inout via proton symport | H+ [extracellular space] + 2-Phosphoglycolate [extracellular space] ⇌ 2-Phosphoglycolate [cytosol] + H+ [cytosol] | several | - | - | -
3  CMP transport in via proton symport | 3'-cmp [extracellular space] + H+ [extracellular space] ⇌ H+ [cytosol] + 3'-cmp [cytosol] | several | - | - | -
4-hydroxy-L-threonine transport | 4-Hydroxy-L-threonine [extracellular space] ⇌ 4-Hydroxy-L-threonine [periplasm] | several | - | - | -
N-Acetyl-D-glucosamine transport via PEP:Pyr PTS | Phosphoenolpyruvate [cytosol] + N-Acetyl-D-glucosamine [extracellular space] → N-Acetyl-D-glucosamine 6-phosphate [cytosol] + Pyruvate [cytosol] | several | - | WP_034630937.1 or (WP_034629144.1 and WP_034630914.1 and WP_034630937.1) | -
ACYSBMNt | Acetyl-cystine-bimane [cytosol] ⇌ Acetyl-cystine-bimane [extracellular space] | several | - | - | -
L-arabinose transport via ABC system | ATP [cytosol] + H2O [cytosol] + L-Arabinose [extracellular space] → ADP [cytosol] + L-Arabinose [cytosol] + H+ [cytosol] + Phosphate [cytosol] | several | 3.6.3.17 | WP_034624565.1 and WP_034626753.1 and WP_034632662.1 | -
Beta Alanine transport in via proton symport | Beta-Alanine [extracellular space] + H+ [extracellular space] → Beta-Alanine [cytosol] + H+ [cytosol] | several | - | WP_084142824.1 | -
BMNt | Bimane [cytosol] ⇌ Bimane [extracellular space] | several | - | - | -
Butanesulfonate transport via ABC system | ATP [cytosol] + H2O [cytosol] + Butanesulfonate [extracellular space] → ADP [cytosol] + H+ [cytosol] + Phosphate [cytosol] + Butanesulfonate [cytosol] | several | - | WP_034624832.1 and WP_084142438.1 and WP_084142680.1 | -
Calcium transport inout via proton antiporter | Calcium [cytosol] + H+ [extracellular space] ⇌ H+ [cytosol] + Calcium [extracellular space] | several | - | - | -
Cadminum transport out via antiport | Cadmium [cytosol] + H+ [extracellular space] + Potassium [extracellular space] → H+ [cytosol] + Potassium [cytosol] + Cadmium [extracellular space] | several | - | WP_034626589.1 | -
Choline transport via ABC system | ATP [cytosol] + H2O [cytosol] + Choline [extracellular space] → ADP [cytosol] + Choline [cytosol] + H+ [cytosol] + Phosphate [cytosol] | several | - | WP_034632725.1 and WP_034632728.1 and WP_034632739.1 and WP_052104307.1 | -
Cobalt (Co+2) transport via diffusion (extracellular to cytoplasm) | Co2+ [cytosol] ⇌ Co2+ [extracellular space] | several | - | WP_034631556.1 | -
Diacetyl transport out via proton antiport | H+ [extracellular space] + Diacetyl [cytosol] → H+ [cytosol] + Diacetyl [extracellular space] | several | - | - | -
D-alanine transport via proton symport | D-Alanine [extracellular space] + H+ [extracellular space] ⇌ D-Alanine [cytosol] + H+ [cytosol] | several | - | WP_034631312.1 | -
Dihydroxyacetone transport via facilitated diffusion | Dihydroxyacetone [extracellular space] ⇌ Dihydroxyacetone [cytosol] | several | - | - | -
Ethanesulfonate transport via ABC system | ATP [cytosol] + H2O [cytosol] + Ethanesulfonate [extracellular space] → ADP [cytosol] + H+ [cytosol] + Phosphate [cytosol] + Ethanesulfonate [cytosol] | several | - | WP_034624832.1 and WP_084142438.1 and WP_084142680.1 | -
Iron (II) transport via ABC system | ATP [cytosol] + H2O [cytosol] + Fe2+ [extracellular space] → ADP [cytosol] + Fe2+ [cytosol] + H+ [cytosol] + Phosphate [cytosol] | several | - | WP_034635470.1 or (WP_052104494.1 and WP_084142538.1) | -
Iron (III) transport via ABC system | ATP [cytosol] + H2O [cytosol] + Fe3+ [extracellular space] → ADP [cytosol] + Fe3+ [cytosol] + H+ [cytosol] + Phosphate [cytosol] | several | 3.6.3.30 | WP_052104494.1 and WP_084142538.1 | -
Folate transport via proton simport | H+ [extracellular space] + Folate [extracellular space] ⇌ H+ [cytosol] + Folate [cytosol] | several | - | - | -
D-fructose transport via PEP:Pyr PTS | Phosphoenolpyruvate [cytosol] + D-Fructose [extracellular space] → D-Fructose 1-phosphate [cytosol] + Pyruvate [cytosol] | several | - | - | -
D-fructose transport in via proton symport (periplasm) | D-Fructose [periplasm] + H+ [periplasm] → D-Fructose [cytosol] + H+ [cytosol] | several | - | WP_084142932.1 | -
D gluconate transport via proton symport | H+ [extracellular space] + D Gluconate [extracellular space] → H+ [cytosol] + D Gluconate [cytosol] | several | - | WP_034632199.1 | -
D-gluconate transport via proton symport, reversible | D-Gluconate [extracellular space] + H+ [extracellular space] ⇌ D-Gluconate [cytosol] + H+ [cytosol] | several | - | WP_034630568.1 or WP_034632199.1 | -
L-glutamine transport via ABC system | ATP [cytosol] + H2O [cytosol] + L-Glutamine [extracellular space] → ADP [cytosol] + L-Glutamine [cytosol] + H+ [cytosol] + Phosphate [cytosol] | several | 3.6.3.21 | (WP_034629599.1 and WP_034629603.1 and WP_034629607.1) or (WP_034633951.1 and WP_052104390.1 and WP_052104392.1 and WP_084142439.1) | -
L-glutamate transport via ABC system | ATP [cytosol] + H2O [cytosol] + L-Glutamate [extracellular space] → ADP [cytosol] + L-Glutamate [cytosol] + H+ [cytosol] + Phosphate [cytosol] | several | 3.6.3.21 | WP_084142437.1 and WP_084142439.1 | -
Glucan transport via ATP transporter | ATP [cytosol] + H2O [cytosol] + Beta-1,3/1,4-glucan (Barley, n=6, Glc beta1->3,4 Glc) [extracellular space] → ADP [cytosol] + H+ [cytosol] + Phosphate [cytosol] + Beta-1,3/1,4-glucan (Barley, n=6, Glc beta1->3,4 Glc) [cytosol] | several | - | - | -
Glucan transport via ATP transporter | ATP [cytosol] + H2O [cytosol] + Beta-1,3/1,4-glucan (Barley, n=4, Glc beta1->3,4 Glc) [extracellular space] → ADP [cytosol] + H+ [cytosol] + Phosphate [cytosol] + Beta-1,3/1,4-glucan (Barley, n=4, Glc beta1->3,4 Glc) [cytosol] | several | - | - | -
Glycine betaine transport via ABC system | ATP [cytosol] + H2O [cytosol] + Glycine betaine [extracellular space] → ADP [cytosol] + Glycine betaine [cytosol] + H+ [cytosol] + Phosphate [cytosol] | several | - | WP_034632725.1 and WP_034632728.1 and WP_034632739.1 and WP_052104307.1 | -
Glycine betaine transport via proton symport, reversible | Glycine betaine [extracellular space] + H+ [extracellular space] ⇌ Glycine betaine [cytosol] + H+ [cytosol] | several | - | - | -
Sn-Glycerol 3-phosphate transport via ABC system | ATP [cytosol] + H2O [cytosol] + Glycerol 3-phosphate [extracellular space] → ADP [cytosol] + Glycerol 3-phosphate [cytosol] + H+ [cytosol] + Phosphate [cytosol] | several | 3.6.3.20 | WP_034624565.1 and WP_034634041.1 and WP_034634395.1 and WP_084142927.1 | -
Hexadecanoate transport via proton symport | H+ [periplasm] + Hexadecanoate (n-C16:0) [periplasm] → H+ [cytosol] + Hexadecanoate (n-C16:0) [cytosol] | several | - | WP_084142691.1 | -
Hexanesulfonate transport via ABC system | ATP [cytosol] + H2O [cytosol] + Hexanesulfonate [extracellular space] → ADP [cytosol] + H+ [cytosol] + Phosphate [cytosol] + Hexanesulfonate [cytosol] | several | - | WP_034624832.1 and WP_084142438.1 and WP_084142680.1 | -
Inositol transport in via proton symport | H+ [extracellular space] + Myo-Inositol [extracellular space] ⇌ H+ [cytosol] + Myo-Inositol [cytosol] | several | - | - | -
Isethionate transport via ABC system | ATP [cytosol] + H2O [cytosol] + Isethionate [extracellular space] → ADP [cytosol] + H+ [cytosol] + Phosphate [cytosol] + Isethionate [cytosol] | several | - | WP_034624832.1 and WP_084142438.1 and WP_084142680.1 | -
Laminoribiose transport via ABC-transporter | ATP [cytosol] + H2O [cytosol] + Laminaribiose [extracellular space] → ADP [cytosol] + H+ [cytosol] + Phosphate [cytosol] + Laminaribiose [cytosol] | several | - | - | -
MALTHPabc | ATP [cytosol] + H2O [cytosol] + Maltoheptaose [extracellular space] → ADP [cytosol] + H+ [cytosol] + Maltoheptaose [cytosol] + Phosphate [cytosol] | several | - | - | -
Mannobiose transport via ABC transporter | ATP [cytosol] + H2O [cytosol] + Mannobiose (beta-1,4) [extracellular space] → ADP [cytosol] + H+ [cytosol] + Phosphate [cytosol] + Mannobiose (beta-1,4) [cytosol] | several | - | WP_034625496.1 and WP_034625500.1 and WP_034625503.1 and WP_034625591.1 and WP_052103524.1 | -
Mannotetraose transport via ABC transporter | ATP [cytosol] + H2O [cytosol] + Mannotetraose [extracellular space] → ADP [cytosol] + H+ [cytosol] + Phosphate [cytosol] + Mannotetraose [cytosol] | several | - | - | -
L-methionine transport via ABC system | ATP [cytosol] + H2O [cytosol] + L-Methionine [extracellular space] → ADP [cytosol] + H+ [cytosol] + L-Methionine [cytosol] + Phosphate [cytosol] | several | - | WP_034627751.1 and WP_034627754.1 and WP_052103866.1 | -
Magnesium transport in/out via permease (no H+) | Magnesium [extracellular space] → Magnesium [cytosol] | several | - | WP_034629521.1 or WP_034631556.1 | -
Methanesulfonate transport via ABC system | ATP [cytosol] + H2O [cytosol] + Methanesulfonate [extracellular space] → ADP [cytosol] + H+ [cytosol] + Methanesulfonate [cytosol] + Phosphate [cytosol] | several | - | WP_034624832.1 and WP_084142438.1 and WP_084142680.1 | -
Sodium proton antiporter (H:NA is 2) | Sodium [cytosol] + 2 H+ [extracellular space] → 2 H+ [cytosol] + Sodium [extracellular space] | several | - | WP_034629331.1 | -
Nickel transport via ABC system | ATP [cytosol] + H2O [cytosol] + Nickel [extracellular space] → ADP [cytosol] + H+ [cytosol] + Nickel [cytosol] + Phosphate [cytosol] | several | 3.6.3.24 | - | -
Nitrate transport in via nitrite antiport | Nitrite [cytosol] + Nitrate [extracellular space] → Nitrate [cytosol] + Nitrite [extracellular space] | several | - | WP_034625014.1 | -
O-antigen unit (O5) translocase | H+ [periplasm] + Undecaprenyl diphosphate galactose-rhamnose-mannose-abequose-acetyl [cytosol] → H+ [cytosol] + Undecaprenyl diphosphate galactose-rhamnose-mannose-abequose-acetyl [periplasm] | several | - | - | -
O-antigen unit (O5) translocase | Undecaprenyl diphosphate galactose-rhamnose-mannose-abequose-acetyl [periplasm] → Undecaprenyl diphosphate galactose-rhamnose-mannose-abequose-acetyl [extracellular space] | several | - | - | -
Phosphate transport via ABC system | ATP [cytosol] + H2O [cytosol] + Phosphate [extracellular space] → ADP [cytosol] + H+ [cytosol] + 2 Phosphate [cytosol] | several | 3.6.3.27 | WP_034628862.1 | -
Phosphate transport in/out via three Na+ symporter | 3 Sodium [extracellular space] + Phosphate [extracellular space] → 3 Sodium [cytosol] + Phosphate [cytosol] | several | - | - | -
L-proline transport via ABC system | ATP [cytosol] + H2O [cytosol] + L-Proline [extracellular space] → ADP [cytosol] + H+ [cytosol] + Phosphate [cytosol] + L-Proline [cytosol] | several | - | WP_034632725.1 and WP_034632728.1 and WP_034632739.1 and WP_052104307.1 | -
Raffinose transport in via proton symport | H+ [extracellular space] + Raffinose [extracellular space] → H+ [cytosol] + Raffinose [cytosol] | several | - | - | -
D-ribose transport via ABC system | ATP [cytosol] + H2O [cytosol] + D-Ribose [extracellular space] → ADP [cytosol] + H+ [cytosol] + Phosphate [cytosol] + D-Ribose [cytosol] | several | 3.6.3.17 | WP_034628663.1 and WP_034628666.1 and WP_052103991.1 and WP_084142606.1 | -
L-serine transport via ABC system (periplasm) | ATP [cytosol] + H2O [cytosol] + L-Serine [periplasm] → ADP [cytosol] + H+ [cytosol] + Phosphate [cytosol] + L-Serine [cytosol] | several | - | WP_034624219.1 and WP_034624221.1 and WP_034624223.1 and WP_052103279.1 and WP_084142381.1 | -
Sulfate transport in via proton symport | H+ [extracellular space] + Sulfate [extracellular space] → H+ [cytosol] + Sulfate [cytosol] | several | - | WP_034626369.1 or WP_034627735.1 | -
Sulfoacetate transport via ABC system | ATP [cytosol] + H2O [cytosol] + Sulfoacetate [extracellular space] → ADP [cytosol] + H+ [cytosol] + Phosphate [cytosol] + Sulfoacetate [cytosol] | several | - | WP_034624832.1 and WP_084142438.1 and WP_084142680.1 | -
Taurine transport via ABC system | ATP [cytosol] + H2O [cytosol] + Taurine [extracellular space] → ADP [cytosol] + H+ [cytosol] + Phosphate [cytosol] + Taurine [cytosol] | several | 3.6.3.36 | WP_034624832.1 and WP_084142438.1 and WP_084142680.1 | -
Uracil transport in via proton symport | H+ [extracellular space] + Uracil [extracellular space] → H+ [cytosol] + Uracil [cytosol] | several | - | WP_034627793.1 | -
Xylotriose ABC transport | ATP [cytosol] + H2O [cytosol] + Xylotriose [extracellular space] → ADP [cytosol] + H+ [cytosol] + Phosphate [cytosol] + Xylotriose [cytosol] | several | - | - | -
D-xylose transport via ABC system | ATP [cytosol] + H2O [cytosol] + D-Xylose [extracellular space] → ADP [cytosol] + H+ [cytosol] + Phosphate [cytosol] + D-Xylose [cytosol] | several | - | WP_034628648.1 and WP_034628873.1 and WP_034628875.1 | -
Oligo-xylan ABC transport | ATP [cytosol] + H2O [cytosol] + Xylan (4 backbone units, 1 glcur side chain) [extracellular space] → ADP [cytosol] + H+ [cytosol] + Phosphate [cytosol] + Xylan (4 backbone units, 1 glcur side chain) [cytosol] | several | - | - | -
Xylobiose ABC transport | ATP [cytosol] + H2O [cytosol] + Xylobiose [extracellular space] → ADP [cytosol] + H+ [cytosol] + Phosphate [cytosol] + Xylobiose [cytosol] | several | - | - | -
Zinc transport out via antiport | Zinc [cytosol] + H+ [extracellular space] + Potassium [extracellular space] → H+ [cytosol] + Potassium [cytosol] + Zinc [extracellular space] | several | - | WP_034626589.1 | -
Copper transport via ABC system | ATP [cytosol] + H2O [cytosol] + Cu2+ [extracellular space] → ADP [cytosol] + Cu2+ [cytosol] + H+ [cytosol] + Phosphate [cytosol] | several | 3.6.3.4 | WP_084142768.1 | -
Copper export via ATPase | ATP [cytosol] + Cu2+ [cytosol] + H2O [cytosol] → ADP [cytosol] + H+ [cytosol] + Phosphate [cytosol] + Cu2+ [extracellular space] | several | 3.6.3.4 | WP_034631551.1 or WP_084142431.1 or WP_084142768.1 | -
Formate transport in via proton symport | Formate [extracellular space] + H+ [extracellular space] → Formate [cytosol] + H+ [cytosol] | several | - | WP_034626077.1 | -
Formate transport out via proton antiport | Formate [cytosol] + H+ [extracellular space] → H+ [cytosol] + Formate [extracellular space] | several | - | WP_034626077.1 | -

Subsystem: Transport